DUMP biosynthesis in Neokomagataea tanensis

Class: Pyrimidine metabolism. Proteins placed by automatic annotation (unreviewed entries).

Sub-pathway: dUMP from dCTP (dUTP route)
Step 1 of 2: dCTP deaminase (EC 3.5.4.13). Genes: dcd (D5366_03855, A0A4Y6V586)
  dCTP + H2O + H(+) = dUTP + NH4(+) [RHEA:22680]
Step 2 of 2: dUTP diphosphatase (EC 3.6.1.23). Genes: dut (D5366_11350, A0A4Y6V9W1)
  dUTP + H2O = dUMP + diphosphate + H(+) [RHEA:10248]
